Organism: Hungatella hathewayi WAL-18680. Proteins placed by automatic annotation (unreviewed entries).

Sub-pathway: L-homoserine from L-aspartate
Step 1 of 3: aspartate kinase (EC 2.7.2.4). Genes: HMPREF9473_03121 (G5IHZ3), HMPREF9473_04201 (G5IL23)
  L-aspartate + ATP = 4-phospho-L-aspartate + ADP [RHEA:23776]
Step 3 of 3: homoserine dehydrogenase (EC 1.1.1.3). Genes: HMPREF9473_04202 (G5IL24)
  L-homoserine + NADP(+) = L-aspartate 4-semialdehyde + NADPH + H(+) [RHEA:15761]

Sub-pathway: L-methionine from L-homocysteine (MetH route)
Step 1 of 1: methionine synthase (EC 2.1.1.13). Genes: HMPREF9473_03176 (G5II48)
  (6S)-5-methyl-5,6,7,8-tetrahydrofolate + L-homocysteine = (6S)-5,6,7,8-tetrahydrofolate + L-methionine [RHEA:11172]

Sub-pathway: O-acetyl-L-homoserine from L-homoserine
Step 1 of 1: homoserine O-acetyltransferase (EC 2.3.1.31). Genes: metAA (HMPREF9473_04085, G5IKQ7)
  L-homoserine + acetyl-CoA = O-acetyl-L-homoserine + CoA [RHEA:13701]

Pathway: L-methionine biosynthesis via de novo pathway (amino-acid biosynthesis) in Hungatella hathewayi WAL-18680.
